Fructose and mannose metabolism - Acipenser ruthenus (sterlet)
KEGG pathway arut00051
Organism: Acipenser ruthenus (sterlet) (Eukaryotes > Animals > Fishes > other Actinopterygii)
Projected from a reference pathway through KEGG orthologs, so not all of it need apply to this organism.
Class: Metabolism > Carbohydrate metabolism

## GDP-Man biosynthesis, Man => GDP-Man (module M01015, complete in this genome)
1) D-Mannose => D-Mannose 6-phosphate. ATP + D-Mannose <=> ADP + D-Mannose 6-phosphate (R01326, EC 2.7.1.1). Catalysed by hexokinase: 117397867, 117413428, 117416148, 117416149, hk1 (117417793), hkdc1 (117417794), 117971975.
2) D-Mannose 6-phosphate <=> D-Mannose 1-phosphate (R01818, EC 5.4.2.8). Catalysed by phosphomannomutase: 117418421, 117973679.
3) D-Mannose 1-phosphate => GDP-mannose. GTP + D-Mannose 1-phosphate <=> Diphosphate + GDP-mannose (R00885, EC 2.7.7.13). Catalysed by mannose-1-phosphate guanylyltransferase: 117411861, 117412569, 117413766, 117426856, 117971038.

## GDP-L-Fuc biosynthesis, GDP-Man => GDP-L-Fuc (module M01016, complete in this genome)
1) GDP-mannose => GDP-4-dehydro-6-deoxy-D-mannose. GDP-mannose <=> GDP-4-dehydro-6-deoxy-D-mannose + H2O (R00888, EC 4.2.1.47). Catalysed by GDPmannose 4,6-dehydratase: gmds (117400263).
2) GDP-4-dehydro-6-deoxy-D-mannose => GDP-L-fucose. GDP-L-fucose + NADP+ <=> GDP-4-dehydro-6-deoxy-D-mannose + NADPH + H+ (R05692, EC 1.1.1.271). Catalysed by GDP-L-fucose synthase: 117399275.

## Further reactions
* D-Fructose 6-phosphate <=> D-Mannose 6-phosphate. D-Mannose 6-phosphate <=> D-Fructose 6-phosphate (R00772, EC 5.3.1.8). Catalysed by mannose-6-phosphate isomerase: 117429003.
* D-Fructose => D-Fructose 6-phosphate. ATP + D-Fructose <=> ADP + D-Fructose 6-phosphate (R00760, EC 2.7.1.1). Catalysed by hexokinase: 117397867, 117413428, 117416148, 117416149, hk1, hkdc1, 117971975.
* D-Fructose 6-phosphate => D-Fructose 1,6-bisphosphate. ATP + D-Fructose 6-phosphate <=> ADP + D-Fructose 1,6-bisphosphate (R00756, EC 2.7.1.11). Catalysed by 6-phosphofructokinase 1: 117394826, 117399558, 117400974, 117412121, 117426947, 117962686.
* D-Fructose 1,6-bisphosphate => D-Fructose 6-phosphate. D-Fructose 1,6-bisphosphate + H2O <=> D-Fructose 6-phosphate + Orthophosphate (R00762, EC 3.1.3.11). Catalysed by fructose-1,6-bisphosphatase I: 117403527, 117403536, 117403835, 117404137.
* D-Fructose 1,6-bisphosphate <=> D-Glyceraldehyde 3-phosphate. D-Fructose 1,6-bisphosphate <=> Glycerone phosphate + D-Glyceraldehyde 3-phosphate (R01068, EC 4.1.2.13). Catalysed by fructose-bisphosphate aldolase, class I: 117429763, 117430686, 117968205.
* D-Glyceraldehyde 3-phosphate <=> Glycerone phosphate (R01015, EC 5.3.1.1). Catalysed by triosephosphate isomerase (TIM): tpi1b (117425941).
* beta-D-Fructose 2,6-bisphosphate => D-Fructose 6-phosphate. beta-D-Fructose 2,6-bisphosphate + H2O <=> D-Fructose 6-phosphate + Orthophosphate (R00763, EC 3.1.3.46). Catalysed by 6-phosphofructo-2-kinase / fructose-2,6-biphosphatase 3: pfkfb3 (117415752), 117420055; 6-phosphofructo-2-kinase / fructose-2,6-biphosphatase 1: 117401677; 6-phosphofructo-2-kinase / fructose-2,6-biphosphatase 2: 117396798, 117430590; 6-phosphofructo-2-kinase / fructose-2,6-biphosphatase 4: 117412068, 117962577.
* D-Fructose => D-Fructose 1-phosphate. ATP + D-Fructose <=> ADP + D-Fructose 1-phosphate (R00866, EC 2.7.1.3). Catalysed by ketohexokinase: khk (117410856).
* D-Fructose 1-phosphate <=> Glycerone phosphate + D-Glyceraldehyde (R02568, EC 4.1.2.13). Catalysed by fructose-bisphosphate aldolase, class I: 117429763, 117430686, 117968205.
* D-Glyceraldehyde => D-Glyceraldehyde 3-phosphate. ATP + D-Glyceraldehyde <=> ADP + D-Glyceraldehyde 3-phosphate (R01059, EC 2.7.1.28). Catalysed by triose/dihydroxyacetone kinase / FAD-AMP lyase (cyclizing): tkfc (117432065).
* beta-D-Fructose 2,6-bisphosphate => beta-D-Fructose 6-phosphate. beta-D-Fructose 2,6-bisphosphate + H2O <=> beta-D-Fructose 6-phosphate + Orthophosphate (R02731, EC 3.1.3.46). Catalysed by 6-phosphofructo-2-kinase / fructose-2,6-biphosphatase 3: pfkfb3, 117420055.
* D-Sorbitol <=> D-Fructose. D-Sorbitol + NAD+ <=> D-Fructose + NADH + H+ (R00875, EC 1.1.1.14). Catalysed by L-iditol 2-dehydrogenase: 117428429, 117429135.
* D-Sorbitol <=> alpha-D-Glucose. D-Sorbitol + NADP+ <=> alpha-D-Glucose + NADPH + H+ (R01787, EC 1.1.1.21). Catalysed by aldehyde reductase: 117416154, 117416239.
* L-Fucose => L-Fucose 1-phosphate. ATP + L-Fucose <=> ADP + L-Fucose 1-phosphate (R03161, EC 2.7.1.52). Catalysed by fucokinase: 117424690.
* L-Fucose 1-phosphate <=> GDP-L-fucose. GTP + L-Fucose 1-phosphate <=> Diphosphate + GDP-L-fucose (R01951, EC 2.7.7.30). Catalysed by fucose-1-phosphate guanylyltransferase: fpgt (117405409).
* L-Fuconate => 2-Dehydro-3-deoxy-L-fuconate. L-Fuconate <=> 2-Dehydro-3-deoxy-L-fuconate + H2O (R03688, EC 4.2.1.68). Catalysed by L-fuconate dehydratase: enosf1 (117394525).
* alpha-L-Fucopyranose <=> beta-L-Fucopyranose (R10764, EC 5.1.3.29). Catalysed by L-fucose mutarotase: fuom (117418081).

## Modules complete in this genome
* GDP-L-Fuc biosynthesis, GDP-Man => GDP-L-Fuc (M01016)
* GDP-Man biosynthesis, Man => GDP-Man (M01015)
* GDP-Man biosynthesis, Fru-6P => GDP-Man (M01000)
